Coenzyme metabolism > chlorophyll metabolism > chlorophyll catabolism > PAO-phyllobilin pathway > pheophytin pheophorbide hydrolase (PPH)
Aegilops tauschii, MapMan bin assignment (PLAZA 5.0)

Identifier: 7.13.2.5.2
Parent bin: Coenzyme metabolism > chlorophyll metabolism > chlorophyll catabolism > PAO-phyllobilin pathway

Genes assigned to this bin (1):
- AET7Gv20861100
